Organism: Selaginella moellendorffii
Source: MapMan bin assignment (PLAZA 5.0)

Genes assigned to this bin (1):
- SMO358G0618

MapMan bin: RNA processing > RNA 3'-end processing > mRNA polyadenylation > Cleavage Stimulatory Factor (CstF) complex > component CstF50
Identifier: 16.3.1.3.3
Parent bin: RNA processing > RNA 3'-end processing > mRNA polyadenylation > Cleavage Stimulatory Factor (CstF) complex
